5-phospho-alpha-D-ribose 1-diphosphate biosynthesis in Microvirga mediterraneensis

Class: Metabolic intermediate biosynthesis. Proteins placed by automatic annotation (unreviewed entries).

Sub-pathway: 5-phospho-alpha-D-ribose 1-diphosphate from D-ribose 5-phosphate (route I)
Step 1 of 1: ribose-phosphate diphosphokinase (EC 2.7.6.1). Genes: prs (H0S73_08585, A0A838BM73)
  D-ribose 5-phosphate + ATP = 5-phospho-alpha-D-ribose 1-diphosphate + AMP + H(+) [RHEA:15609]

Sub-pathway: 5-phospho-alpha-D-ribose 1-diphosphate from D-ribose 5-phosphate (route II)
Step 3 of 3: ribose 1,5-bisphosphate phosphokinase (EC 2.7.4.23). Genes: phnN (H0S73_04530, A0A838BIQ1)
  alpha-D-ribose 1,5-bisphosphate + ATP = 5-phospho-alpha-D-ribose 1-diphosphate + ADP [RHEA:20109]

Not placed at a step:
Member: phosphopentomutase (EC 5.4.2.7). Genes: deoB (H0S73_21270, A0A838BSV8)
  alpha-D-ribose 1-phosphate = D-ribose 5-phosphate [RHEA:18793]
  2-deoxy-alpha-D-ribose 1-phosphate = 2-deoxy-D-ribose 5-phosphate [RHEA:27658]
